# LOC104814135 targets

Organism: Tarenaya hassleriana
Source: PlantRegMap
Method: promoter scan with the factor's binding motif, no further support

Genes with the motif in their promoter (400):
LOC104798352 LOC104798364 LOC104798374 LOC104798587 LOC104798724 LOC104798744 LOC104798767 LOC104798771 LOC104798805 LOC104798840 LOC104798888 LOC104798914 LOC104798991 LOC104799061 LOC104799063 LOC104799173 LOC104799295 LOC104799309 LOC104799368 LOC104799441 LOC104799505 LOC104799553 LOC104799565 LOC104799601 LOC104799633
LOC104799634 LOC104800038 LOC104800177 LOC104800257 LOC104800258 LOC104800378 LOC104800505 LOC104800509 LOC104800512 LOC104800579 LOC104800639 LOC104800706 LOC104800713 LOC104800928 LOC104800929 LOC104800985 LOC104801003 LOC104801117 LOC104801136 LOC104801179 LOC104801180 LOC104801181 LOC104801238 LOC104801298 LOC104801469
LOC104801641 LOC104801781 LOC104802123 LOC104802200 LOC104802498 LOC104802560 LOC104802563 LOC104802616 LOC104802647 LOC104802719 LOC104802744 LOC104802778 LOC104802812 LOC104802843 LOC104802856 LOC104802908 LOC104803078 LOC104803145 LOC104803275 LOC104803348 LOC104803350 LOC104803358 LOC104803459 LOC104803463 LOC104803467
LOC104803538 LOC104803569 LOC104803610 LOC104803611 LOC104803730 LOC104803798 LOC104803898 LOC104804015 LOC104804070 LOC104804150 LOC104804152 LOC104804164 LOC104804228 LOC104804242 LOC104804288 LOC104804318 LOC104804362 LOC104804397 LOC104804459 LOC104804670 LOC104804724 LOC104805075 LOC104805097 LOC104805339 LOC104805377
LOC104805457 LOC104805566 LOC104805625 LOC104805701 LOC104805749 LOC104805853 LOC104805938 LOC104805977 LOC104806068 LOC104806183 LOC104806186 LOC104806300 LOC104806391 LOC104806468 LOC104806572 LOC104806659 LOC104806697 LOC104806743 LOC104806824 LOC104806836 LOC104807160 LOC104807217 LOC104807315 LOC104807418 LOC104807500
LOC104807540 LOC104807542 LOC104807570 LOC104807581 LOC104807732 LOC104807825 LOC104807952 LOC104808124 LOC104808170 LOC104808195 LOC104808269 LOC104808634 LOC104808950 LOC104808954 LOC104809012 LOC104809145 LOC104809217 LOC104809267 LOC104809306 LOC104809440 LOC104809524 LOC104809551 LOC104809629 LOC104809777 LOC104809876
LOC104809929 LOC104809979 LOC104810114 LOC104810371 LOC104810390 LOC104810432 LOC104810484 LOC104810621 LOC104810696 LOC104810739 LOC104810751 LOC104810753 LOC104810841 LOC104810929 LOC104810998 LOC104811035 LOC104811057 LOC104811058 LOC104811091 LOC104811093 LOC104811131 LOC104811151 LOC104811180 LOC104811462 LOC104811473
LOC104811484 LOC104811579 LOC104811688 LOC104811751 LOC104811856 LOC104811870 LOC104811905 LOC104811984 LOC104812027 LOC104812103 LOC104812188 LOC104812191 LOC104812357 LOC104812393 LOC104812419 LOC104812426 LOC104812581 LOC104812601 LOC104812884 LOC104812904 LOC104812928 LOC104813003 LOC104813005 LOC104813062 LOC104813146
LOC104813277 LOC104813287 LOC104813385 LOC104813414 LOC104813421 LOC104813472 LOC104813579 LOC104813580 LOC104813598 LOC104813601 LOC104813760 LOC104813805 LOC104813951 LOC104814135 LOC104814192 LOC104814253 LOC104814309 LOC104814352 LOC104814391 LOC104814394 LOC104814521 LOC104814534 LOC104814548 LOC104814646 LOC104814651
LOC104814668 LOC104814787 LOC104814840 LOC104815071 LOC104815153 LOC104815162 LOC104815242 LOC104815393 LOC104815401 LOC104815580 LOC104815701 LOC104815728 LOC104815772 LOC104815790 LOC104815869 LOC104816033 LOC104816094 LOC104816187 LOC104816188 LOC104816236 LOC104816549 LOC104816601 LOC104816621 LOC104816763 LOC104816844
LOC104816861 LOC104816888 LOC104816889 LOC104817055 LOC104817165 LOC104817334 LOC104817375 LOC104817488 LOC104817532 LOC104817545 LOC104817643 LOC104817697 LOC104817705 LOC104817714 LOC104817720 LOC104817721 LOC104817964 LOC104817981 LOC104817982 LOC104817997 LOC104818024 LOC104818030 LOC104818032 LOC104818133 LOC104818218
LOC104818231 LOC104818412 LOC104818466 LOC104818525 LOC104818529 LOC104818532 LOC104818533 LOC104818720 LOC104818767 LOC104818826 LOC104818887 LOC104818982 LOC104819015 LOC104819041 LOC104819065 LOC104819152 LOC104819275 LOC104819398 LOC104819485 LOC104819494 LOC104819626 LOC104819627 LOC104819628 LOC104819633 LOC104819640
LOC104819701 LOC104819719 LOC104819730 LOC104819795 LOC104820001 LOC104820088 LOC104820094 LOC104820099 LOC104820158 LOC104820162 LOC104820251 LOC104820427 LOC104820545 LOC104820659 LOC104820698 LOC104820771 LOC104820787 LOC104820810 LOC104820855 LOC104820895 LOC104820952 LOC104821019 LOC104821020 LOC104821094 LOC104821101
LOC104821108 LOC104821181 LOC104821365 LOC104821366 LOC104821423 LOC104821629 LOC104821729 LOC104821788 LOC104821814 LOC104821981 LOC104822139 LOC104822182 LOC104822193 LOC104822232 LOC104822255 LOC104822362 LOC104822570 LOC104822604 LOC104822711 LOC104822778 LOC104822812 LOC104822819 LOC104822820 LOC104822880 LOC104822961
LOC104823042 LOC104823250 LOC104823290 LOC104823423 LOC104823441 LOC104823473 LOC104824002 LOC104824105 LOC104824221 LOC104824356 LOC104824415 LOC104824417 LOC104824489 LOC104824665 LOC104824870 LOC104824979 LOC104825021 LOC104825168 LOC104825272 LOC104825390 LOC104825439 LOC104825491 LOC104825503 LOC104825530 LOC104825624
LOC104825717 LOC104825828 LOC104825867 LOC104826050 LOC104826054 LOC104826352 LOC104826421 LOC104826622 LOC104826830 LOC104826915 LOC104826959 LOC104826975 LOC104827172 LOC104827369 LOC104827514 LOC104827657 LOC104827682 LOC104827711 LOC104827723 LOC104827732 TRNAA-AGC TRNAF-GAA TRNAG-GCC TRNAP-CGG TRNAR-UCG

Product: myb family transcription factor EFM
